Organism: Aegilops umbellulata

Inferred computationally, by protein orthology, from the curated rice pathway; names of forms and residue numbers follow that pathway's proteins.

Steps (the source gives no order):

Step 1. Expression of ASL1
Outputs: AeUmb.TA1851.r1.4UG0030290
Compartment: plastid

Step 2. Expression of CINV1
Outputs: AeUmb.TA1851.r1.4UG0022450
Compartment: cytosol

Step 3. Expression of DGL1
Outputs: AeUmb.TA1851.r1.7UG0021670
Compartment: nucleoplasm

Step 4. Expression of EL5
Outputs: Homologues of EL5
Compartment: plasma membrane
Where:
  Homologues of EL5 = any of AeUmb.TA1851.r1.7UG0017780, AeUmb.TA1851.r1.7UG0053990

Step 5. Expression of ERF2
Outputs: Homologues of ERF2
Compartment: nucleoplasm
Where:
  Homologues of ERF2 = any of AeUmb.TA1851.r1.7UG0033240, AeUmb.TA1851.r1.7UG0033230

Step 6. Expression of GATB
Outputs: AeUmb.TA1851.r1.6UG0019090
Compartment: mitochondrial matrix

Step 7. Expression of GLU3
Outputs: AeUmb.TA1851.r1.2UG0021460
Compartment: plasma membrane

Step 8. Expression of GNA1
Outputs: AeUmb.TA1851.r1.5UG0027290
Compartment: cytosol

Step 9. Expression of MOGS
Outputs: Homologues of MOGS
Compartment: endoplasmic reticulum membrane
Where:
  Homologues of MOGS = any of AeUmb.TA1851.r1.3UG0032380, AeUmb.TA1851.r1.3UG0036660

Step 10. Expression of SHB
Outputs: AeUmb.TA1851.r1.1UG0023670
Compartment: nucleoplasm

Step 11. Expression of SPR1
Outputs: AeUmb.TA1851.r1.3UG0028930
Compartment: mitochondrion

Step 12. Expression of TOP1
Outputs: Homologues of TOP1
Compartment: nucleoplasm
Where:
  Homologues of TOP1 = any of AeUmb.TA1851.r1.2UG0035040, AeUmb.TA1851.r1.7UG0010600, AeUmb.TA1851.r1.2UG0035250

Step 13. Expression of ORC3
Outputs: AeUmb.TA1851.r1.7UG0001800
Compartment: nucleoplasm

Step 14. Proteosomal degradation of IAA13
Inputs: AeUmb.TA1851.r1.5UG0038370
Compartment: nucleoplasm

Step 15. Expression of LBD1-8
Outputs: AeUmb.TA1851.r1.3UG0023920
Compartment: nucleoplasm

Genes (20): AeUmb.TA1851.r1.1UG0023670, AeUmb.TA1851.r1.2UG0021460, AeUmb.TA1851.r1.2UG0035040, AeUmb.TA1851.r1.2UG0035250, AeUmb.TA1851.r1.3UG0023920, AeUmb.TA1851.r1.3UG0028930, AeUmb.TA1851.r1.3UG0032380, AeUmb.TA1851.r1.3UG0036660, AeUmb.TA1851.r1.4UG0022450, AeUmb.TA1851.r1.4UG0030290, AeUmb.TA1851.r1.5UG0027290, AeUmb.TA1851.r1.5UG0038370, AeUmb.TA1851.r1.6UG0019090, AeUmb.TA1851.r1.7UG0001800, AeUmb.TA1851.r1.7UG0010600, AeUmb.TA1851.r1.7UG0017780, AeUmb.TA1851.r1.7UG0021670, AeUmb.TA1851.r1.7UG0033230, AeUmb.TA1851.r1.7UG0033240, AeUmb.TA1851.r1.7UG0053990

These steps make up the pathway: Primary root development
Plant Reactome R-AUM-9030654; GO: primary root development (GO:0080022)

Part of: Root structure development